Viral life cycle - HIV-1 - Saprolegnia parasitica
KEGG pathway spar03250
Organism: Saprolegnia parasitica (Eukaryotes > Protists > Stramenopiles > Oomycetes)
Projected from a reference pathway through KEGG orthologs, so not all of it need apply to this organism.
Class: Genetic Information Processing > Information processing in viruses

Interactions and regulation (reference wiring, genes placed by orthology):
* Key: -> activation, -| inhibition, => induced expression, =| repressed expression, --- binding, -+- dissociation, ..> indirect effect, -/- lost interaction, ... state change.
* SPRG_01592 [RAN] group (SPRG_01592 [RAN], SPRG_11233 [RAN], SPRG_11234 [RAN], SPRG_16874 [RAN]) --- SPRG_07880 [XPO1]

Genes:
* SPRG_08160: hypothetical protein [K22544; EC 3.1.5.-]
* SPRG_14615: hypothetical protein [K22544; EC 3.1.5.-]
* SPRG_07089: hypothetical protein [K09578; EC 5.2.1.8]
* SPRG_14274: peptidyl-prolyl cis-trans isomerase pin1 [K09578; EC 5.2.1.8]
* SPRG_03008: hypothetical protein [K11648]
* SPRG_03556: hypothetical protein [K15436]
* SPRG_06198: hypothetical protein [K15436]
* SPRG_20517: hypothetical protein [K15436]
* SPRG_14861: hypothetical protein [K04498; EC 2.3.1.48]
* SPRG_19224: hypothetical protein [K04498; EC 2.3.1.48]
* SPRG_00458: hypothetical protein [K06062; EC 2.3.1.48]
* SPRG_12055: hypothetical protein [K15181]
* SPRG_14342: hypothetical protein [K15171]
* SPRG_17218: hypothetical protein [K15171]
* SPRG_14336: hypothetical protein [K15172]
* SPRG_07880: hypothetical protein [K14290]
* SPRG_01592: GTP-binding nuclear protein Ran [K07936]
* SPRG_11233: hypothetical protein [K07936]
* SPRG_11234: hypothetical protein [K07936]
* SPRG_16874: hypothetical protein [K07936]
* SPRG_11255: hypothetical protein [K12183]
* SPRG_03304: hypothetical protein [K12195]
* SPRG_13145: hypothetical protein [K12194]
* SPRG_22075: hypothetical protein [K12200]
* SPRG_10874: hypothetical protein [K12196]
* SPRG_04860: hypothetical protein [K14296]
* SPRG_07284: hypothetical protein
